# Aminoacyl-tRNA biosynthesis - Fundicoccus culcitae
KEGG pathway fct00970
Organism: Fundicoccus culcitae (Prokaryotes > Bacteria > Bacilli > Fundicoccus)
Genes are placed on KEGG's reference pathway by orthology. The organism may not use every step.
Class: Genetic Information Processing > Translation

Reactions
- L-Asparaginyl-tRNA(Asn) => L-Aspartyl-tRNA(Asn). L-Asparaginyl-tRNA(Asn) + L-Glutamate + Orthophosphate + ADP <=> L-Aspartyl-tRNA(Asn) + L-Glutamine + ATP + H2O (R04212, EC 6.3.5.6). Catalysed by aspartyl-tRNA(Asn)/glutamyl-tRNA(Gln) amidotransferase subunit A: gatA (NRE15_13200); aspartyl-tRNA(Asn)/glutamyl-tRNA(Gln) amidotransferase subunit B: gatB (NRE15_13205); aspartyl-tRNA(Asn)/glutamyl-tRNA(Gln) amidotransferase subunit C: gatC (NRE15_13195).
- L-Glutamate => L-Glutamyl-tRNA(Gln). ATP + L-Glutamate + tRNA(Gln) <=> AMP + Diphosphate + L-Glutamyl-tRNA(Gln) (R03651, EC 6.1.1.24). Catalysed by nondiscriminating glutamyl-tRNA synthetase: gltX (NRE15_08980).
- Glutaminyl-tRNA => L-Glutamyl-tRNA(Gln). Glutaminyl-tRNA + L-Glutamate + Orthophosphate + ADP <=> L-Glutamyl-tRNA(Gln) + L-Glutamine + ATP + H2O (R03905, EC 6.3.5.7). Catalysed by aspartyl-tRNA(Asn)/glutamyl-tRNA(Gln) amidotransferase subunit A: gatA; aspartyl-tRNA(Asn)/glutamyl-tRNA(Gln) amidotransferase subunit B: gatB; aspartyl-tRNA(Asn)/glutamyl-tRNA(Gln) amidotransferase subunit C: gatC.
- L-Glutamate => L-Glutamyl-tRNA(Glu). tRNA(Glu) + L-Glutamate + ATP <=> L-Glutamyl-tRNA(Glu) + Diphosphate + AMP (R05578, EC 6.1.1.24). Catalysed by nondiscriminating glutamyl-tRNA synthetase: gltX.

Other genes on the map
- NRE15_01250: tRNA-Ala [K14218]
- NRE15_11360: tRNA-Ala [K14218]
- NRE15_12565: tRNA-Ala [K14218]
- NRE15_00900: tRNA-Arg [K14219]
- NRE15_01240: tRNA-Arg [K14219]
- NRE15_09340: tRNA-Arg [K14219]
- NRE15_13480: tRNA-Arg [K14219]
- NRE15_13820: tRNA-Arg [K14219]
- NRE15_01305: tRNA-Asp [K14221]
- NRE15_12600: tRNA-Asp [K14221]
- NRE15_12630: tRNA-Cys [K14222]
- NRE15_12625: tRNA-Gln [K14223]
- NRE15_01290: tRNA-Glu [K14224]
- NRE15_12590: tRNA-Glu [K14224]
- NRE15_01230: tRNA-Gly [K14225]
- NRE15_01275: tRNA-Gly [K14225]
- NRE15_01310: tRNA-Gly [K14225]
- NRE15_09330: tRNA-Gly [K14225]
- NRE15_01280: tRNA-Ile [K14227]
- NRE15_12560: tRNA-Ile [K14227]
- NRE15_01220: tRNA-Leu [K14228]
- NRE15_01235: tRNA-Leu [K14228]
- NRE15_06590: tRNA-Leu [K14228]
- NRE15_12635: tRNA-Leu [K14228]
- NRE15_01215: tRNA-Lys [K14229]
- NRE15_05050: tRNA-Lys [K14229]
- NRE15_01260: tRNA-Ile [K14230]
- NRE15_01245: tRNA-Pro [K14232]
- NRE15_01265: tRNA-Ser [K14233]
- NRE15_01285: tRNA-Ser [K14233]
- NRE15_01295: tRNA-Ser [K14233]
- NRE15_12585: tRNA-Ser [K14233]
- NRE15_01225: tRNA-Thr [K14234]
- NRE15_08800: tRNA-Thr [K14234]
- NRE15_13005: tRNA-Thr [K14234]
- NRE15_12615: tRNA-Trp [K14235]
- NRE15_12610: tRNA-Tyr [K14236]
- NRE15_01210: tRNA-Val [K14237]
- NRE15_12595: tRNA-Val [K14237]
